1,4-dihydroxy-2-naphthoate biosynthesis in Polaribacter aestuariivivens

Class: Quinol/quinone metabolism. Proteins placed by automatic annotation (unreviewed entries).

Sub-pathway: 1,4-dihydroxy-2-naphthoate from chorismate
Step 2 of 7: 2-succinyl-5-enolpyruvyl-6-hydroxy-3-cyclohexene-1-carboxylic-acid synthase (EC 2.2.1.9). Genes: menD (FDT66_12915, A0A5S3N0U2)
  isochorismate + 2-oxoglutarate + H(+) = 5-enolpyruvoyl-6-hydroxy-2-succinyl-cyclohex-3-ene-1-carboxylate + CO2 [RHEA:25593]
Step 6 of 7: 1,4-dihydroxy-2-naphthoyl-CoA synthase (EC 4.1.3.36). Genes: menB (FDT66_12935, A0A5S3N7E6)
  2-succinylbenzoyl-CoA + H(+) = 1,4-dihydroxy-2-naphthoyl-CoA + H2O [RHEA:26562]
